CMP-3-deoxy-D-manno-octulosonate biosynthesis in Maribacter aurantiacus

Class: Nucleotide-sugar biosynthesis. Proteins placed by automatic annotation (unreviewed entries).

Sub-pathway: CMP-3-deoxy-D-manno-octulosonate from 3-deoxy-D-manno-octulosonate and CTP
Step 1 of 1: 3-deoxy-manno-octulosonate cytidylyltransferase (EC 2.7.7.38). Genes: kdsB (FEK29_14480, A0A5R8M3K9)
  3-deoxy-alpha-D-manno-oct-2-ulosonate + CTP = CMP-3-deoxy-beta-D-manno-octulosonate + diphosphate [RHEA:23448]
